Clusters of the STRING functional association network
Organism: Escherichia coli UMN026

Mixed, incl. Cytoskeletal protein binding: CAR14567.1, CAR14568.1, CAR14569.1, yeeW, CAR14571.1
GMP biosynthesis, and De novo AMP biosynthetic process: guaC, purB, guaA, guaB, purA
Bacterial microcompartment, and Alcohol dehydrogenase (NAD+) activity: yahK, mgsA, adhP, ydjG, CAR13522.1, CAR13523.1, pduC, PduD, pduE, CAR13527.1, CAR13528.1, ECUMN_2342, CAR13532.1, CAR13533.1, CAR13534.1, CAR13535.1, CAR13536.1, CAR13537.1, CAR13538.1, CAR13539.1, CAR13540.1, yfeG, yffI, eutL, eutC, eutB, eutA, eutH, eutG, eutJ, eutE, cchB, cchA, eutT, eutQ, eutP, ypfE, yqhC, yqhD, dkgA, aldB, yiaY, gldA, yjgB
Bacterial microcompartment: CAR13522.1, CAR13523.1, pduC, PduD, pduE, CAR13527.1, CAR13528.1, ECUMN_2342, CAR13532.1, CAR13533.1, CAR13534.1, CAR13535.1, CAR13536.1, CAR13537.1, CAR13538.1, CAR13539.1, CAR13540.1, yfeG, yffI, eutL, eutC, eutB, eutA, eutH, eutJ, cchB, cchA, eutT, eutQ, eutP, ypfE
Diol metabolic process, and Bacterial microcompartments are primitive organelles composed entirely of protein subunits. The prototypical bacterial microcompartment is the carboxysome, a protein shell for sequestering carbon fixation reactions. These proteins for hexameric ...: CAR13522.1, CAR13523.1, pduC, PduD, pduE, CAR13527.1, CAR13528.1, ECUMN_2342, CAR13532.1, CAR13533.1, CAR13534.1, CAR13535.1, CAR13536.1, CAR13537.1, CAR13538.1, CAR13539.1, CAR13540.1
Bacterial microcompartments are primitive organelles composed entirely of protein subunits. The prototypical bacterial microcompartment is the carboxysome, a protein shell for sequestering carbon fixation reactions. These proteins for hexameric ..., and EutN/Ccml superfamily: ECUMN_2342, CAR13533.1, CAR13538.1, CAR13539.1, CAR13540.1
Dehydratase medium subunit, and Cobalamin (vitamin B12)-dependent enzyme, catalytic: pduC, PduD, pduE, CAR13527.1, CAR13528.1
Ethanolamine metabolic process, and EutQ-like cupin domain: yfeG, yffI, eutL, eutC, eutB, eutA, eutH, eutJ, cchB, cchA, eutT, eutQ, eutP, ypfE
Ethanolamine metabolic process, and EutQ-like cupin domain: eutJ, cchB, cchA, eutT, eutQ, eutP, ypfE
Mixed, incl. Ethanolamine ammonia-lyase activity, and Amine transmembrane transporter activity: yffI, eutL, eutC, eutB, eutA, eutH
Mixed, incl. Alcohol dehydrogenase, iron-type, conserved site, and Cinnamyl alcohol dehydrogenase-like: yahK, mgsA, adhP, ydjG, eutG, eutE, yqhC, yqhD, dkgA, aldB, yiaY, gldA, yjgB
Mixed, incl. Cinnamyl alcohol dehydrogenase-like, and Response to ethanol: yahK, adhP, eutG, eutE, aldB, yiaY, yjgB
One carbon pool by folate: folA, folD, purU, folM, purT, glyA, thyA
Mixed, incl. Alcohol dehydrogenase, iron-type, conserved site, and MGS-like domain: mgsA, ydjG, yqhC, yqhD, dkgA, gldA
Mixed, incl. NqrDE/RnfAE, and Electron transport: ymgF, ydgJ, blr, rsxA, rsxB, rsxC, rsxD, rsxG, rsxE, ydhF, yohF, yojL, yfjF, yfjG, yhiN, pitA
Mixed, incl. NqrDE/RnfAE, and Ubiquinone binding: ymgF, blr, rsxA, rsxB, rsxC, rsxD, rsxG, rsxE, yojL, yfjF, yfjG
Mixed, incl. NqrDE/RnfAE, and RnfC Barrel sandwich hybrid domain: rsxA, rsxB, rsxC, rsxD, rsxG, rsxE
Mixed, incl. Phosphate transporter, and Oxidoreductase family, C-terminal alpha/beta domain: ydgJ, ydhF, yohF, yhiN, pitA
Mixed, incl. DNA-directed DNA polymerase activity, and Glycine transporter: yebF, yebG, yegR, ypdI, CAR13910.1, yibT, yicC, dinD, yicG, yicS, yihG, htrC
Mixed, incl. Phosphate acyltransferases, and Response to X-ray: yebF, yebG, yibT, yicS, yihG
Mixed, incl. Glycine transporter, and rRNA catabolic process: CAR13910.1, yicC, dinD, yicG, htrC
Mixed, incl. Cold shock, CspA, and Gns: ybdF, ybdJ, CAR11887.1, hokE, hokE-2, cspH, cspG, gnsA, yddW, gnsB, CAR13038.1, cspI, ydfP, ydfQ-2, ydfR, essQ, cspB, cspF, nupC, CAR14139.1, nupG
Mixed, incl. Cold shock, CspA, and Gns: cspH, cspG, gnsA, gnsB, CAR13038.1, cspI, ydfP, ydfQ-2, ydfR, essQ, cspB, cspF
Mixed, incl. Bacteriophage ES18, Gp24, and Lysis protein S: CAR13038.1, cspI, ydfP, ydfQ-2, ydfR, essQ
Cold shock, CspA: cspH, cspG, gnsA, cspB, cspF
Hok/gef family, and YjbR-like superfamily: ybdF, ybdJ, CAR11887.1, hokE, hokE-2
Mixed, incl. Cytolysis, and Pyrimidine dimer repair: CAR11810.1, CAR11811.1, CAR11813.1, ybcN, ninE, ybcO, rusA, ybcQ, essD, ybcS, Rz, CAR11994.1, CAR11995.1, CAR11996.1, ybgA, phr, yceA, rem, CAR12534.1, ydfU, CAR12536.1, Q-3, CAR12538.1, CAR12539.1, ybcQ-2, blc, CAR12617.1, CAR12618.1, essD-3, ybcS-2, rzpD, ydfU-2, rem-2, cfa, ydiU, pheM
Mixed, incl. Cytolysis, and Bacteriophage 933W, GpQ: CAR11810.1, CAR11811.1, CAR11813.1, ybcN, ninE, ybcO, rusA, ybcQ, essD, ybcS, Rz, rem, CAR12534.1, ydfU, CAR12536.1, Q-3, CAR12538.1, CAR12539.1, ybcQ-2, blc, CAR12617.1, CAR12618.1, essD-3, ybcS-2, rzpD, ydfU-2, rem-2
Mixed, incl. Cytolysis, and Bacteriophage 933W, GpQ: CAR11810.1, CAR11811.1, CAR11813.1, ybcN, ninE, ybcO, rusA, ybcQ, essD, ybcS, Rz, ybcQ-2, blc, CAR12617.1, CAR12618.1, essD-3, ybcS-2, rzpD, ydfU-2, rem-2
Cytolysis, and Lipocalin Blc-like: blc, CAR12617.1, CAR12618.1, essD-3, ybcS-2, rzpD
Mixed, incl. De novo UMP biosynthetic process, and Dihydroprymidine dehydrogenase domain II: carA, carB, codB, codA, pyrD, pyrC, pyrF, yeiT, yeiA, aegA, uraA, hyuA, ygfT, gltB, pyrE, pyrI, pyrB
Mixed, incl. NinB protein, and Bacteriophage 933W, GpQ: CAR11810.1, CAR11811.1, CAR11813.1, ybcN, ninE, ybcO, rusA, ybcQ, ydfU-2, rem-2
Mixed, incl. NinB protein, and Holliday junction resolvase RusA-like: CAR11813.1, ybcN, ninE, ybcO, rusA
De novo UMP biosynthetic process, and Cytosine metabolic process: carA, carB, codB, codA, pyrD, pyrC, pyrF, uraA, pyrE, pyrI, pyrB
Mixed, incl. Endodeoxyribonuclease RusA, and Protein of unknown function DUF968: rem, CAR12534.1, ydfU, CAR12536.1, Q-3
De novo UMP biosynthetic process: carA, carB, pyrD, pyrC, pyrI, pyrB
Mixed, incl. Pyrimidine dimer repair, and Knr4/Smi1-like domain superfamily: CAR11994.1, CAR11995.1, CAR11996.1, ybgA, phr
Mostly uncharacterized, incl. Outer membrane autotransporter barrel, and PapD-like superfamily: yagV, yagW, yagX, yagY, ecpA, ykgK, CAR11746.1, CAR11747.1, CAR11748.1, CAR11749.1, CAR11859.1, CAR11860.1, CAR11861.1, CAR11862.1, yhhI-3, CAR11864.1, CAR11865.1, CAR11866.1, CAR12665.1, CAR12666.1, CAR12667.1, CAR12670.1, slyB, CAR14450.1, CAR15256.1, mgtA
Mostly uncharacterized, incl. Outer membrane autotransporter barrel, and PapD-like superfamily: yagV, yagW, yagX, yagY, ecpA, ykgK, CAR11859.1, CAR11860.1, CAR11861.1, CAR11862.1, yhhI-3, CAR11864.1, CAR11865.1, CAR11866.1, CAR12665.1, CAR12666.1, CAR12667.1, CAR12670.1, slyB, CAR14450.1, mgtA
Mixed, incl. Outer membrane autotransporter barrel, and Magnesium ion transport: CAR11859.1, CAR11860.1, CAR11861.1, CAR11862.1, yhhI-3, CAR11864.1, CAR11865.1, CAR11866.1, CAR12665.1, CAR12666.1, CAR12667.1, CAR12670.1, slyB, CAR14450.1, mgtA
